Transport in Paenibacillus rhizosphaerae FSL R5 0378
Subsystem of EMBL GEMs Paenibacillus rhizosphaerae FSL R5 0378, a genome-scale metabolic model of Paenibacillus rhizosphaerae FSL R5 0378. It holds 115 reactions and 161 genes.
The model file names no subsystems; reactions are grouped by the subsystem or pathway that their identifiers have in BiGG, VMH, KEGG or MetaCyc, so a group may be only a fragment of its pathway.

reaction | equation | compartment | EC | gene rule | PMID
2HXMPt6: 2  hydroxymethyl phenol transport inout via proton symport | H+ [extracellular space] + 2 Hydroxymethyl phenol [extracellular space] <-> H+ [cytosol] + 2 Hydroxymethyl phenol [cytosol] | several | - | - | -
2PGLYCt6: 2 Phosphoglycolate transport inout via proton symport | H+ [extracellular space] + 2-Phosphoglycolate [extracellular space] <-> 2-Phosphoglycolate [cytosol] + H+ [cytosol] | several | - | - | -
3AMPt6: 3  AMP transport inout via proton symport | 3'-AMP [extracellular space] + H+ [extracellular space] <-> H+ [cytosol] + 3'-AMP [cytosol] | several | - | - | -
3CMPt6: 3  CMP transport in via proton symport | 3'-cmp [extracellular space] + H+ [extracellular space] <-> H+ [cytosol] + 3'-cmp [cytosol] | several | - | - | -
3GMPt6: Guanosine 3  phsophate transport inout via proton symport | 3'-GMP [extracellular space] + H+ [extracellular space] <-> H+ [cytosol] + 3'-GMP [cytosol] | several | - | - | -
3UMPt6: 3  UMP transport in via proton symport | 3'-UMP [extracellular space] + H+ [extracellular space] <-> H+ [cytosol] + 3'-UMP [cytosol] | several | - | - | -
ABTt_1: L arabinitol transport via passive diffusion | L Arabinitol [extracellular space] <-> L Arabinitol [cytosol] | several | - | - | -
ACGApts: N-Acetyl-D-glucosamine transport via PEP:Pyr PTS | Phosphoenolpyruvate [cytosol] + N-Acetyl-D-glucosamine [extracellular space] -> N-Acetyl-D-glucosamine 6-phosphate [cytosol] + Pyruvate [cytosol] | several | - | (WP_076167706.1 and WP_076169674.1 and WP_076169675.1) or (WP_076167706.1 and WP_076170388.1 and WP_076173171.1) or (WP_076167706.1 and WP_076167708.1 and WP_076170388.1 and WP_076173171.1) | -
ARBabc: L-arabinose transport via ABC system | ATP [cytosol] + H2O [cytosol] + L-Arabinose [extracellular space] -> ADP [cytosol] + L-Arabinose [cytosol] + H+ [cytosol] + Phosphate [cytosol] | several | 3.6.3.17 | WP_076176310.1 or (WP_076171508.1 and WP_076171510.1 and WP_076171512.1) | -
ARBt2r: L-arabinose transport via proton symport | L-Arabinose [extracellular space] + H+ [extracellular space] <-> L-Arabinose [cytosol] + H+ [cytosol] | several | - | WP_076168874.1 or WP_076172228.1 | -
ARBTpts: Arbutin transport via PEPPyr PTS | Phosphoenolpyruvate [cytosol] + Arbutin [extracellular space] -> Arbutin 6-phosphate [cytosol] + Pyruvate [cytosol] | several | - | WP_076167708.1 and WP_076169674.1 and WP_076169675.1 | -
BALAt2r: Beta Alanine transport in via proton symport | Beta-Alanine [extracellular space] + H+ [extracellular space] -> Beta-Alanine [cytosol] + H+ [cytosol] | several | - | WP_076167500.1 or WP_076171926.1 | -
CA2abc1: Calcium efflux  via ABC system | ATP [cytosol] + Calcium [cytosol] + H2O [cytosol] -> ADP [cytosol] + H+ [cytosol] + Phosphate [cytosol] + Calcium [extracellular space] | several | 3.6.3, 3.6.3.8 | WP_076169929.1 | -
CAt4: Calcium transport inout via proton antiporter | Calcium [cytosol] + H+ [extracellular space] <-> H+ [cytosol] + Calcium [extracellular space] | several | - | WP_076169918.1 | -
CD2abc1: Cadmium transport out via ABC system | ATP [cytosol] + Cadmium [cytosol] + H2O [cytosol] -> ADP [cytosol] + H+ [cytosol] + Phosphate [cytosol] + Cadmium [extracellular space] | several | 3.6.3.46 | WP_076167405.1 or WP_076176151.1 | -
CD2t4: Cadminum transport out via antiport | Cadmium [cytosol] + H+ [extracellular space] + Potassium [extracellular space] -> H+ [cytosol] + Potassium [cytosol] + Cadmium [extracellular space] | several | - | WP_076167838.1 | -
CELLBabc: Cellobiose transport via ATP transporter | ATP [cytosol] + H2O [cytosol] + Cellobiose [extracellular space] -> ADP [cytosol] + H+ [cytosol] + Phosphate [cytosol] + Cellobiose [cytosol] | several | - | WP_076173596.1 and WP_076173597.1 and WP_076173598.1 and WP_076173599.1 and WP_076173600.1 | -
CHLabc: Choline transport via ABC system | ATP [cytosol] + H2O [cytosol] + Choline [extracellular space] -> ADP [cytosol] + Choline [cytosol] + H+ [cytosol] + Phosphate [cytosol] | several | - | (WP_076173176.1 and WP_076174404.1) or (WP_076174401.1 and WP_076174404.1 and WP_076174406.1 and WP_076174488.1) | -
CHOLSabc_1: Choline sulfate transport in via ABC system | ATP [cytosol] + H2O [cytosol] + Choline sulfate [extracellular space] -> ADP [cytosol] + H+ [cytosol] + Phosphate [cytosol] + Choline sulfate [cytosol] | several | - | WP_076174401.1 and WP_076174404.1 and WP_076174406.1 and WP_076174488.1 | -
CITt12: Citrate transport in via Ni complex | Citrate [extracellular space] + H+ [extracellular space] + Nickel [extracellular space] -> Citrate [cytosol] + H+ [cytosol] + Nickel [cytosol] | several | - | - | -
CRNabc: L-carnitine transport via ABC system | ATP [cytosol] + H2O [cytosol] + L-Carnitine [extracellular space] -> ADP [cytosol] + L-Carnitine [cytosol] + H+ [cytosol] + Phosphate [cytosol] | several | - | (WP_076173176.1 and WP_076174404.1) or (WP_076174401.1 and WP_076174404.1 and WP_076174406.1 and WP_076174488.1) | -
CRO4t3: Chromate transport out via proton antiport | H+ [extracellular space] + Chromate [cytosol] -> H+ [cytosol] + Chromate [extracellular space] | several | - | WP_076171446.1 or WP_076171448.1 | -
CSNt2: Cytosine transport in via proton symport | Cytosine [extracellular space] + H+ [extracellular space] -> Cytosine [cytosol] + H+ [cytosol] | several | - | WP_076170850.1 or WP_076173401.1 | -
Cut1: Copper export via ATPase | ATP [cytosol] + Cu2+ [cytosol] + H2O [cytosol] -> ADP [cytosol] + H+ [cytosol] + Phosphate [cytosol] + Cu2+ [extracellular space] | several | 3.6.3.4 | WP_076169037.1 or WP_084203973.1 | -
CYTDt2: Cytidine transport in via proton symport | Cytidine [extracellular space] + H+ [extracellular space] -> Cytidine [cytosol] + H+ [cytosol] | several | - | WP_076171683.1 | -
DALAt2r: D-alanine transport via proton symport | D-Alanine [extracellular space] + H+ [extracellular space] <-> D-Alanine [cytosol] + H+ [cytosol] | several | - | WP_076167500.1 or WP_076171926.1 | -
DDCAt2pp: Dodecanoate transport via proton symport | Dodecanoate (n-C12:0) [periplasm] + H+ [periplasm] -> Dodecanoate (n-C12:0) [cytosol] + H+ [cytosol] | several | - | - | -
DEXTRINt2: Dextrin transport in via proton symport | H+ [extracellular space] + Dextrin [extracellular space] -> H+ [cytosol] + Dextrin [cytosol] | several | - | - | -
DIPEPabc15: Dipeptide transport via ABC system  cgly | ATP [cytosol] + H2O [cytosol] + Cys-Gly [extracellular space] -> ADP [cytosol] + Cys-Gly [cytosol] + H+ [cytosol] + Phosphate [cytosol] | several | - | WP_076168743.1 and WP_076168746.1 and WP_076168749.1 and WP_076169586.1 | -
DSERt2: D-serine transport via proton symport | H+ [extracellular space] + D-Serine [extracellular space] <-> H+ [cytosol] + D-Serine [cytosol] | several | - | WP_076167500.1 or WP_076171926.1 | -
ETHSabc: Ethanesulfonate transport via ABC system | ATP [cytosol] + H2O [cytosol] + Ethanesulfonate [extracellular space] -> ADP [cytosol] + H+ [cytosol] + Phosphate [cytosol] + Ethanesulfonate [cytosol] | several | - | WP_076166156.1 and WP_076166169.1 and WP_076166172.1 | -
FE2abc: Iron (II) transport via ABC system | ATP [cytosol] + H2O [cytosol] + Fe2+ [extracellular space] -> ADP [cytosol] + Fe2+ [cytosol] + H+ [cytosol] + Phosphate [cytosol] | several | - | WP_076174425.1 or WP_076174721.1 | -
FE3t: Ferric iron uptake, plasma membrane | Fe3+ [extracellular space] -> Fe3+ [cytosol] | several | - | WP_076174182.1 and WP_076174184.1 and WP_076174467.1 | -
FEDCabc: Iron  III  dicitrate transport via ABC system | ATP [cytosol] + H2O [cytosol] + 2 Citrate [extracellular space] + Fe3+ [extracellular space] -> ADP [cytosol] + 2 Citrate [cytosol] + Fe3+ [cytosol] + H+ [cytosol] + Phosphate [cytosol] | several | - | WP_076169990.1 and WP_076169991.1 and WP_084203883.1 | -
FORt2: Formate transport in via proton symport | Formate [extracellular space] + H+ [extracellular space] -> Formate [cytosol] + H+ [cytosol] | several | - | WP_076173662.1 | -
FRUt3: D-fructose transport in via proton symport (periplasm) | D-Fructose [periplasm] + H+ [periplasm] -> D-Fructose [cytosol] + H+ [cytosol] | several | - | WP_076169056.1 | -
GALabc: D-galactose transport via ABC system | ATP [cytosol] + H2O [cytosol] + D-Galactose [extracellular space] -> ADP [cytosol] + D-Galactose [cytosol] + H+ [cytosol] + Phosphate [cytosol] | several | 3.6.3.17 | WP_076170952.1 | -
GALCTNt2r: D-galactonate transport via proton symport, reversible | D-Galactonate [extracellular space] + H+ [extracellular space] <-> D-Galactonate [cytosol] + H+ [cytosol] | several | - | - | -
GALt2: D galactose transport in via proton symport | D-Galactose [extracellular space] + H+ [extracellular space] -> D-Galactose [cytosol] + H+ [cytosol] | several | - | WP_076164564.1 or WP_076172228.1 | -
GALTpts: Galactitol transport via PEP:Pyr PTS | Phosphoenolpyruvate [cytosol] + Galactitol [extracellular space] -> Galactitol 1-phosphate [cytosol] + Pyruvate [cytosol] | several | - | - | -
GALURt2r: D-galacturonate transport via proton symport, reversible | D-Galacturonate [extracellular space] + H+ [extracellular space] <-> D-Galacturonate [cytosol] + H+ [cytosol] | several | - | WP_076173100.1 | -
GAMpts: D-glucosamine transport via PEP:Pyr PTS | Phosphoenolpyruvate [cytosol] + D-Glucosamine [extracellular space] -> D-Glucosamine 6-phosphate [cytosol] + Pyruvate [cytosol] | several | - | WP_076169674.1 and WP_076169675.1 and WP_076169902.1 | -
GBBTNabc: Gamma butyrobetaine transport in via ABC system | ATP [cytosol] + H2O [cytosol] + Gamma-butyrobetaine [extracellular space] -> ADP [cytosol] + Gamma-butyrobetaine [cytosol] + H+ [cytosol] + Phosphate [cytosol] | several | - | WP_076174401.1 and WP_076174404.1 and WP_076174406.1 and WP_076174488.1 | -
GLCabc: D-glucose transport via ABC system | ATP [cytosol] + H2O [cytosol] + D-Glucose [extracellular space] -> ADP [cytosol] + D-Glucose [cytosol] + H+ [cytosol] + Phosphate [cytosol] | several | 3.6.3.17 | WP_076167611.1 and WP_076169985.1 and WP_076172904.1 | -
GLCNt2ir: D gluconate transport via proton symport | H+ [extracellular space] + D Gluconate [extracellular space] -> H+ [cytosol] + D Gluconate [cytosol] | several | - | - | -
GLCpts: D-glucose transport via PEP:Pyr PTS | Phosphoenolpyruvate [cytosol] + D-Glucose [extracellular space] -> D-Glucose 6-phosphate [cytosol] + Pyruvate [cytosol] | several | - | (WP_076167706.1 and WP_076167708.1 and WP_076169902.1) or (WP_076167706.1 and WP_076169674.1 and WP_076169675.1) or (WP_076167706.1 and WP_076167708.1 and WP_076170388.1 and WP_076173171.1) | -
GLCURt2r: D-glucuronate transport via proton symport, reversible | D-Glucuronate [extracellular space] + H+ [extracellular space] <-> D-Glucuronate [cytosol] + H+ [cytosol] | several | - | WP_076172238.1 or WP_076173100.1 | -
GLNabc: L-glutamine transport via ABC system | ATP [cytosol] + H2O [cytosol] + L-Glutamine [extracellular space] -> ADP [cytosol] + L-Glutamine [cytosol] + H+ [cytosol] + Phosphate [cytosol] | several | 3.6.3.21 | (WP_076168201.1 and WP_076174987.1 and WP_084203851.1) or (WP_076172665.1 and WP_076172668.1 and WP_076172670.1 and WP_076172673.1) | -
GLUabc: L-glutamate transport via ABC system | ATP [cytosol] + H2O [cytosol] + L-Glutamate [extracellular space] -> ADP [cytosol] + L-Glutamate [cytosol] + H+ [cytosol] + Phosphate [cytosol] | several | 3.6.3.21 | WP_076171392.1 and WP_076173115.1 | -
GLUCAN2abc: Glucan transport via ATP transporter | ATP [cytosol] + H2O [cytosol] + Beta-1,3/1,4-glucan (Barley, n=6, Glc beta1->3,4 Glc) [extracellular space] -> ADP [cytosol] + H+ [cytosol] + Phosphate [cytosol] + Beta-1,3/1,4-glucan (Barley, n=6, Glc beta1->3,4 Glc) [cytosol] | several | - | - | -
GLUCANabc: Glucan transport via ATP transporter | ATP [cytosol] + H2O [cytosol] + Beta-1,3/1,4-glucan (Barley, n=4, Glc beta1->3,4 Glc) [extracellular space] -> ADP [cytosol] + H+ [cytosol] + Phosphate [cytosol] + Beta-1,3/1,4-glucan (Barley, n=4, Glc beta1->3,4 Glc) [cytosol] | several | - | - | -
GLUt4: Na+/glutamate symport | L-Glutamate [extracellular space] + Sodium [extracellular space] -> L-Glutamate [cytosol] + Sodium [cytosol] | several | - | WP_076173412.1 | -
GLYBabc: Glycine betaine transport via ABC system | ATP [cytosol] + H2O [cytosol] + Glycine betaine [extracellular space] -> ADP [cytosol] + Glycine betaine [cytosol] + H+ [cytosol] + Phosphate [cytosol] | several | - | (WP_076173176.1 and WP_076174404.1) or (WP_076174856.1 and WP_076174858.1 and WP_076174861.1) or (WP_076174401.1 and WP_076174404.1 and WP_076174406.1 and WP_076174488.1) | -
GLYC3Pabc: Sn-Glycerol 3-phosphate transport via ABC system | ATP [cytosol] + H2O [cytosol] + Glycerol 3-phosphate [extracellular space] -> ADP [cytosol] + Glycerol 3-phosphate [cytosol] + H+ [cytosol] + Phosphate [cytosol] | several | 3.6.3.20 | (WP_076171602.1 and WP_076171605.1 and WP_076171607.1) or (WP_076168716.1 and WP_076172904.1 and WP_076175633.1 and WP_084204006.1) or (WP_076172721.1 and WP_076172722.1 and WP_076172723.1 and WP_076173198.1) | -
HDCAt2pp: Hexadecanoate transport via proton symport | H+ [periplasm] + Hexadecanoate (n-C16:0) [periplasm] -> H+ [cytosol] + Hexadecanoate (n-C16:0) [cytosol] | several | - | WP_076171328.1 | -
HISt2r: L histidine reversible transport via proton symport | H+ [extracellular space] + L-Histidine [extracellular space] <-> H+ [cytosol] + L-Histidine [cytosol] | several | - | WP_076167500.1 or WP_076171926.1 or WP_076174709.1 | -
HQNt6: Hydroquinone transport inout via proton symport | H+ [extracellular space] + Hydroquinone [extracellular space] <-> H+ [cytosol] + Hydroquinone [cytosol] | several | - | - | -
Kabc: Potassium ABC transporter | ATP [cytosol] + H2O [cytosol] + Potassium [extracellular space] -> ADP [cytosol] + H+ [cytosol] + Potassium [cytosol] + Phosphate [cytosol] | several | 3.6.3.12 | WP_076173479.1 and WP_076173480.1 and WP_076173481.1 | -
Kt1: Potassium transport via uniport (facilitated diffusion) | Potassium [extracellular space] -> Potassium [cytosol] | several | - | WP_076172963.1 | -
LCTSabc: Lactose transport via ABC system (import) | ATP [cytosol] + H2O [cytosol] + Lactose [extracellular space] -> ADP [cytosol] + H+ [cytosol] + Lactose [cytosol] + Phosphate [cytosol] | several | - | (WP_076173800.1 and WP_076173801.1 and WP_076173991.1) or (WP_076174262.1 and WP_076174264.1 and WP_084204187.1) | -
L_LACt3: L LACt3 | L-Lactate [cytosol] + H+ [extracellular space] -> H+ [cytosol] + L-Lactate [extracellular space] | several | - | WP_076176499.1 | -
LMN2abc: Laminoribiose transport via ABC-transporter | ATP [cytosol] + H2O [cytosol] + Laminaribiose [extracellular space] -> ADP [cytosol] + H+ [cytosol] + Phosphate [cytosol] + Laminaribiose [cytosol] | several | - | WP_076173596.1 and WP_076173597.1 and WP_076173598.1 and WP_076173599.1 and WP_076173600.1 | -
LYSt3r: L lysine transport out via proton antiport reversible | L-Lysine [cytosol] + H+ [extracellular space] -> H+ [cytosol] + L-Lysine [extracellular space] | several | - | WP_076169068.1 or WP_076170433.1 | -
MALTabc: Maltose transport via ABC system | ATP [cytosol] + H2O [cytosol] + Maltose [extracellular space] -> ADP [cytosol] + H+ [cytosol] + Maltose [cytosol] + Phosphate [cytosol] | several | 3.6.3.19 | (WP_076167611.1 and WP_076169985.1 and WP_076172904.1) or (WP_076171997.1 and WP_076172000.1 and WP_084204002.1) or (WP_076172721.1 and WP_076172722.1 and WP_076172723.1) or (WP_076172721.1 and WP_076172722.1 and WP_076172723.1 and WP_076173198.1) | -
MALTHPabc | ATP [cytosol] + H2O [cytosol] + Maltoheptaose [extracellular space] -> ADP [cytosol] + H+ [cytosol] + Maltoheptaose [cytosol] + Phosphate [cytosol] | several | - | WP_076167611.1 and WP_076169985.1 and WP_076172904.1 | -
MANTTRabc: Mannotetraose transport via ABC transporter | ATP [cytosol] + H2O [cytosol] + Mannotetraose [extracellular space] -> ADP [cytosol] + H+ [cytosol] + Phosphate [cytosol] + Mannotetraose [cytosol] | several | - | - | -
METabc: L-methionine transport via ABC system | ATP [cytosol] + H2O [cytosol] + L-Methionine [extracellular space] -> ADP [cytosol] + H+ [cytosol] + L-Methionine [cytosol] + Phosphate [cytosol] | several | - | (WP_076173711.1 and WP_076173713.1 and WP_076173715.1) or (WP_076174987.1 and WP_076174989.1 and WP_076174992.1 and WP_084204168.1) | -
METSabc: L methionine S oxide transport via ABC system | ATP [cytosol] + H2O [cytosol] + L Methionine S oxide [extracellular space] -> ADP [cytosol] + H+ [cytosol] + Phosphate [cytosol] + L Methionine S oxide [cytosol] | several | - | (WP_076173711.1 and WP_076173713.1 and WP_076173715.1) or (WP_076174987.1 and WP_076174989.1 and WP_076174992.1 and WP_084204168.1) | -
MGt5: Magnesium transport in/out via permease (no H+) | Magnesium [extracellular space] -> Magnesium [cytosol] | several | - | WP_076170651.1 or WP_076176087.1 or WP_076176783.1 | -
MNabc: Manganese transport via ABC system | ATP [cytosol] + H2O [cytosol] + Mn2+ [extracellular space] -> ADP [cytosol] + H+ [cytosol] + Mn2+ [cytosol] + Phosphate [cytosol] | several | 3.6.3.35 | WP_076170169.1 and WP_076170170.1 | -
MNLpts: Mannitol transport via PEP:Pyr PTS | Phosphoenolpyruvate [cytosol] + D-Mannitol [extracellular space] -> D-Mannitol 1-phosphate [cytosol] + Pyruvate [cytosol] | several | - | (WP_076166539.1 and WP_076169674.1 and WP_076169675.1) or (WP_076166539.1 and WP_076170388.1 and WP_076173171.1) | -
MNt2: Manganese transport in via proton symport | H+ [extracellular space] + Mn2+ [extracellular space] -> H+ [cytosol] + Mn2+ [cytosol] | several | - | WP_076173478.1 | -
MOBDabc: Molybdate transport via ABC system | ATP [cytosol] + H2O [cytosol] + Molybdate [extracellular space] -> ADP [cytosol] + H+ [cytosol] + Molybdate [cytosol] + Phosphate [cytosol] | several | 3.6.3.29 | WP_076170360.1 and WP_076170361.1 and WP_076170362.1 | -
MSO3abc: Methanesulfonate transport via ABC system | ATP [cytosol] + H2O [cytosol] + Methanesulfonate [extracellular space] -> ADP [cytosol] + H+ [cytosol] + Methanesulfonate [cytosol] + Phosphate [cytosol] | several | - | WP_076166156.1 and WP_076166169.1 and WP_076166172.1 | -
NH4tpp_1: Ammonia ireversible transport (periplasm) | H+ [periplasm] + Ammonium [periplasm] -> H+ [cytosol] + Ammonium [cytosol] | several | - | WP_076166242.1 or WP_076170231.1 | -
NO3t2: Nitrate transport in via proton symport | H+ [extracellular space] + Nitrate [extracellular space] -> H+ [cytosol] + Nitrate [cytosol] | several | - | WP_076169287.1 | -
OAO5t3pp: O-antigen unit (O5) translocase | H+ [periplasm] + Undecaprenyl diphosphate galactose-rhamnose-mannose-abequose-acetyl [cytosol] -> H+ [cytosol] + Undecaprenyl diphosphate galactose-rhamnose-mannose-abequose-acetyl [periplasm] | several | - | - | -
OAO5t3ex: O-antigen unit (O5) translocase | Undecaprenyl diphosphate galactose-rhamnose-mannose-abequose-acetyl [periplasm] -> Undecaprenyl diphosphate galactose-rhamnose-mannose-abequose-acetyl [extracellular space] | several | - | - | -
ORNt2: Ornithine transport in via proton symport | H+ [extracellular space] + L Ornithine [extracellular space] -> H+ [cytosol] + L Ornithine [cytosol] | several | - | WP_076165820.1 | -
PHEt2r: L phenylalanine reversible transport via proton symport | H+ [extracellular space] + L-Phenylalanine [extracellular space] <-> H+ [cytosol] + L-Phenylalanine [cytosol] | several | - | WP_076171926.1 | -
PIabc: Phosphate transport via ABC system | ATP [cytosol] + H2O [cytosol] + Phosphate [extracellular space] -> ADP [cytosol] + H+ [cytosol] + 2 Phosphate [cytosol] | several | 3.6.3.27 | WP_076170457.1 or (WP_076170281.1 and WP_076170282.1 and WP_076170283.1 and WP_076170457.1 and WP_084203887.1) | -
PIt7: Phosphate transport in/out via three Na+ symporter | 3 Sodium [extracellular space] + Phosphate [extracellular space] -> 3 Sodium [cytosol] + Phosphate [cytosol] | several | - | WP_076169787.1 | -
PROabc: L-proline transport via ABC system | ATP [cytosol] + H2O [cytosol] + L-Proline [extracellular space] -> ADP [cytosol] + H+ [cytosol] + Phosphate [cytosol] + L-Proline [cytosol] | several | - | WP_076173176.1 and WP_076174404.1 | -
PTRCabc: Putrescine transport via ABC system | ATP [cytosol] + H2O [cytosol] + Putrescine [extracellular space] -> ADP [cytosol] + H+ [cytosol] + Phosphate [cytosol] + Putrescine [cytosol] | several | 3.6.3.31 | WP_076173165.1 and WP_076173166.1 and WP_076173167.1 and WP_076173168.1 | -
AGMPTRCtpp: Agmatine/putrescine antiporter (periplasm) | Putrescine [cytosol] + Agmatine [periplasm] <-> Agmatine [cytosol] + Putrescine [periplasm] | several | - | WP_076171926.1 | -
RAFFINt2: Raffinose transport in via proton symport | H+ [extracellular space] + Raffinose [extracellular space] -> H+ [cytosol] + Raffinose [cytosol] | several | - | - | -
SALCpts: Salicin transport via PEP:Pyr PTS | Phosphoenolpyruvate [cytosol] + Salicin [extracellular space] -> Pyruvate [cytosol] + Salicin 6-phosphate [cytosol] | several | - | WP_076167708.1 and WP_076169674.1 and WP_076169675.1 | -
SERt2r: L serine reversible transport via proton symport | H+ [extracellular space] + L-Serine [extracellular space] <-> H+ [cytosol] + L-Serine [cytosol] | several | - | WP_076167500.1 | -
SO4t2: Sulfate transport in via proton symport | H+ [extracellular space] + Sulfate [extracellular space] -> H+ [cytosol] + Sulfate [cytosol] | several | - | WP_076165743.1 or WP_076176449.1 or WP_084203987.1 | -
SPMDabc: Spermidine transport via ABC system | ATP [cytosol] + H2O [cytosol] + Spermidine [extracellular space] -> ADP [cytosol] + H+ [cytosol] + Phosphate [cytosol] + Spermidine [cytosol] | several | 3.6.3.31 | WP_076173165.1 and WP_076173166.1 and WP_076173167.1 and WP_076173168.1 | -
St: Sulfur diffusion | Sulfur [extracellular space] <-> Sulfur [cytosol] | several | - | none (spontaneous) | -
SUCRabcpp_syn: Sucrose ABC transporter (periplasm) | ATP [cytosol] + H2O [cytosol] + Sucrose [periplasm] -> ADP [cytosol] + H+ [cytosol] + Phosphate [cytosol] + Sucrose [cytosol] | several | - | WP_076170293.1 and WP_076170294.1 and WP_076170295.1 and WP_076172904.1 | -
THMabc: Thiamine transport via ABC system | ATP [cytosol] + H2O [cytosol] + Thiamin [extracellular space] -> ADP [cytosol] + H+ [cytosol] + Phosphate [cytosol] + Thiamin [cytosol] | several | - | - | -
THMDt2: Thymidine transport in via proton symport | H+ [extracellular space] + Thymidine [extracellular space] -> H+ [cytosol] + Thymidine [cytosol] | several | - | WP_076171683.1 | -
TREabc: Trehalose  transport via ABC system | ATP [cytosol] + H2O [cytosol] + Trehalose [extracellular space] -> ADP [cytosol] + H+ [cytosol] + Phosphate [cytosol] + Trehalose [cytosol] | several | - | WP_076167611.1 and WP_076169985.1 and WP_076172904.1 | -
TREpts: Trehalose transport via PEP:Pyr PTS | Phosphoenolpyruvate [cytosol] + Trehalose [extracellular space] -> Pyruvate [cytosol] + Alpha,alpha'-Trehalose 6-phosphate [cytosol] | several | 2.7.1.69 | - | -
TRPt2r: L tryptophan reversible transport via proton symport | H+ [extracellular space] + L-Tryptophan [extracellular space] <-> H+ [cytosol] + L-Tryptophan [cytosol] | several | - | WP_076171926.1 | -
TTDCAt2pp: Tetradecanoate transport via proton symport | H+ [periplasm] + Tetradecanoate (n-C14:0) [periplasm] -> H+ [cytosol] + Tetradecanoate (n-C14:0) [cytosol] | several | - | - | -
TYRt2r: L tyrosine reversible transport via proton symport | H+ [extracellular space] + L-Tyrosine [extracellular space] <-> H+ [cytosol] + L-Tyrosine [cytosol] | several | - | WP_076171926.1 | -
URAt2: Uracil transport in via proton symport | H+ [extracellular space] + Uracil [extracellular space] -> H+ [cytosol] + Uracil [cytosol] | several | - | WP_076177016.1 | -
URATEt_1: Urate permease | H+ [extracellular space] + Urate [extracellular space] <-> H+ [cytosol] + Urate [cytosol] | several | - | WP_076172870.1 | -
XANt2: Xanthine transport in via proton symport | H+ [extracellular space] + Xanthine [extracellular space] -> H+ [cytosol] + Xanthine [cytosol] | several | - | WP_076169481.1 or WP_076172870.1 | -
XYL3abc: Xylotriose ABC transport | ATP [cytosol] + H2O [cytosol] + Xylotriose [extracellular space] -> ADP [cytosol] + H+ [cytosol] + Phosphate [cytosol] + Xylotriose [cytosol] | several | - | - | -
XYLabc: D-xylose transport via ABC system | ATP [cytosol] + H2O [cytosol] + D-Xylose [extracellular space] -> ADP [cytosol] + H+ [cytosol] + Phosphate [cytosol] + D-Xylose [cytosol] | several | - | (WP_076167611.1 and WP_076169985.1 and WP_076172904.1) or (WP_076168828.1 and WP_076168831.1 and WP_076168834.1) or (WP_076168841.1 and WP_076170089.1 and WP_076170189.1) | -
XYLANabc: Oligo-xylan ABC transport | ATP [cytosol] + H2O [cytosol] + Xylan (4 backbone units, 1 glcur side chain) [extracellular space] -> ADP [cytosol] + H+ [cytosol] + Phosphate [cytosol] + Xylan (4 backbone units, 1 glcur side chain) [cytosol] | several | - | - | -
XYLBabc: Xylobiose ABC transport | ATP [cytosol] + H2O [cytosol] + Xylobiose [extracellular space] -> ADP [cytosol] + H+ [cytosol] + Phosphate [cytosol] + Xylobiose [cytosol] | several | - | - | -
XYLt2: D-xylose transport in via proton symport | H+ [extracellular space] + D-Xylose [extracellular space] -> H+ [cytosol] + D-Xylose [cytosol] | several | - | WP_076172228.1 | -
COabc: Cobalt transport via ABC system | ATP [cytosol] + H2O [cytosol] + Co2+ [extracellular space] -> ADP [cytosol] + Co2+ [cytosol] + H+ [cytosol] + Phosphate [cytosol] | several | - | (WP_076174109.1 and WP_084204115.1) or (WP_076174723.1 and WP_076174726.1) | -
COBALTt5: Cobalt (Co+2) transport via diffusion (extracellular to cytoplasm) | Co2+ [cytosol] <-> Co2+ [extracellular space] | several | - | WP_076170651.1 | -
NO2t2r: Nitrite transport in via proton symport, reversible | H+ [extracellular space] + Nitrite [extracellular space] <-> H+ [cytosol] + Nitrite [cytosol] | several | - | WP_076165643.1 | -
NO2t3: Nitrite transport out via proton antiport | Nitrite [cytosol] + H+ [extracellular space] -> H+ [cytosol] + Nitrite [extracellular space] | several | - | WP_076164550.1 or WP_076165643.1 | -
RIBabc: D-ribose transport via ABC system | ATP [cytosol] + H2O [cytosol] + D-Ribose [extracellular space] -> ADP [cytosol] + H+ [cytosol] + Phosphate [cytosol] + D-Ribose [cytosol] | several | 3.6.3.17 | (WP_076167611.1 and WP_076169985.1 and WP_076172904.1) or (WP_076168831.1 and WP_076170088.1 and WP_076170089.1) or (WP_076167360.1 and WP_076167363.1 and WP_076167366.1 and WP_076167369.1) | -
RIBabc1: D ribose transport out via ABC system | ATP [cytosol] + H2O [cytosol] + D-Ribose [cytosol] -> ADP [cytosol] + H+ [cytosol] + Phosphate [cytosol] + D-Ribose [extracellular space] | several | - | WP_076167360.1 and WP_076167363.1 and WP_076167366.1 and WP_076167369.1 | -
ZN2t4: Zinc transport out via antiport | Zinc [cytosol] + H+ [extracellular space] + Potassium [extracellular space] -> H+ [cytosol] + Potassium [cytosol] + Zinc [extracellular space] | several | - | WP_076167838.1 | -
ZNabc: Zinc transport via ABC system | ATP [cytosol] + H2O [cytosol] + Zinc [extracellular space] -> ADP [cytosol] + H+ [cytosol] + Phosphate [cytosol] + Zinc [cytosol] | several | 3.6.3.5 | (WP_076170169.1 and WP_076170170.1) or (WP_076167668.1 and WP_076175317.1 and WP_076175321.1) | -

Genes: WP_076167706.1, WP_076169674.1, WP_076169675.1, WP_076170388.1, WP_076173171.1, WP_076167708.1, WP_076171926.1, WP_076176310.1, WP_076171508.1, WP_076171510.1, WP_076171512.1, WP_076168874.1, WP_076172228.1, WP_076167500.1, WP_076169929.1, WP_076169918.1, WP_076167405.1, WP_076176151.1, WP_076167838.1, WP_076173596.1, WP_076173597.1, WP_076173598.1, WP_076173599.1, WP_076173600.1, WP_076173176.1, WP_076174404.1, WP_076174401.1, WP_076174406.1, WP_076174488.1, WP_076174109.1, WP_084204115.1, WP_076174723.1, WP_076174726.1, WP_076170651.1, WP_076171446.1, WP_076171448.1, WP_076170850.1, WP_076173401.1, WP_076169037.1, WP_084203973.1, WP_076171683.1, WP_076168743.1, WP_076168746.1, WP_076168749.1, WP_076169586.1, WP_076166156.1, WP_076166169.1, WP_076166172.1, WP_076174425.1, WP_076174721.1, WP_076174182.1, WP_076174184.1, WP_076174467.1, WP_076169990.1, WP_076169991.1, WP_084203883.1, WP_076173662.1, WP_076169056.1, WP_076170952.1, WP_076164564.1, WP_076173100.1, WP_076169902.1, WP_076167611.1, WP_076169985.1, WP_076172904.1, WP_076172238.1, WP_076168201.1, WP_076174987.1, WP_084203851.1, WP_076172665.1, WP_076172668.1, WP_076172670.1, WP_076172673.1, WP_076171392.1, WP_076173115.1, WP_076173412.1, WP_076174856.1, WP_076174858.1, WP_076174861.1, WP_076171602.1, WP_076171605.1, WP_076171607.1, WP_076168716.1, WP_076175633.1, WP_084204006.1, WP_076172721.1, WP_076172722.1, WP_076172723.1, WP_076173198.1, WP_076171328.1, WP_076174709.1, WP_076173479.1, WP_076173480.1, WP_076173481.1, WP_076172963.1, WP_076173800.1, WP_076173801.1, WP_076173991.1, WP_076174262.1, WP_076174264.1, WP_084204187.1, WP_076176499.1, WP_076169068.1, WP_076170433.1, WP_076171997.1, WP_076172000.1, WP_084204002.1, WP_076173711.1, WP_076173713.1, WP_076173715.1, WP_076174989.1, WP_076174992.1, WP_084204168.1, WP_076176087.1, WP_076176783.1, WP_076170169.1, WP_076170170.1, WP_076166539.1, WP_076173478.1, WP_076170360.1, WP_076170361.1, WP_076170362.1, WP_076166242.1, WP_076170231.1, WP_076165643.1, WP_076164550.1, WP_076169287.1, WP_076165820.1, WP_076170457.1, WP_076170281.1, WP_076170282.1, WP_076170283.1, WP_084203887.1, WP_076169787.1, WP_076173165.1, WP_076173166.1, WP_076173167.1, WP_076173168.1, WP_076168831.1, WP_076170088.1, WP_076170089.1, WP_076167360.1, WP_076167363.1, WP_076167366.1, WP_076167369.1, WP_076165743.1, WP_076176449.1, WP_084203987.1, WP_076170293.1, WP_076170294.1, WP_076170295.1, WP_076177016.1, WP_076172870.1, WP_076169481.1, WP_076168828.1, WP_076168834.1, WP_076168841.1, WP_076170189.1, WP_076167668.1, WP_076175317.1, WP_076175321.1